Organism: Glarea lozoyensis ATCC 20868. Proteins placed by automatic annotation (unreviewed entries).

Sub-pathway: 4-aminobenzoate from chorismate
Step 1 of 2: aminodeoxychorismate synthase (EC 2.6.1.85). Genes: GLAREA_00981 (S3DCW9)
  chorismate + L-glutamine = 4-amino-4-deoxychorismate + L-glutamate [RHEA:11672]

Sub-pathway: 7,8-dihydrofolate from 2-amino-4-hydroxy-6-hydroxymethyl-7,8-dihydropteridine diphosphate and 4-aminobenzoate
Step 1 of 2: dihydropteroate synthase (EC 2.5.1.15); 2-amino-4-hydroxy-6-hydroxymethyldihydropteridine diphosphokinase (EC 2.7.6.3); dihydroneopterin aldolase (EC 4.1.2.25). Genes: GLAREA_04002 (S3CZI0)
  (7,8-dihydropterin-6-yl)methyl diphosphate + 4-aminobenzoate = 7,8-dihydropteroate + diphosphate [RHEA:19949]
  6-hydroxymethyl-7,8-dihydropterin + ATP = (7,8-dihydropterin-6-yl)methyl diphosphate + AMP + H(+) [RHEA:11412]
  7,8-dihydroneopterin = 6-hydroxymethyl-7,8-dihydropterin + glycolaldehyde [RHEA:10540]

Not placed at a step:
Other members. Genes: GLAREA_06113 (S3DM06)

Pathway: tetrahydrofolate biosynthesis (cofactor biosynthesis) in Glarea lozoyensis ATCC 20868.
